IMP biosynthesis via salvage pathway in Megasphaera stantonii

Class: Purine metabolism. Proteins placed by automatic annotation (unreviewed entries).

Sub-pathway: IMP from hypoxanthine
Step 1 of 1: hypoxanthine phosphoribosyltransferase (EC 2.4.2.8). Genes: hpt (DKB62_09465, A0A346B0X8)
  IMP + diphosphate = hypoxanthine + 5-phospho-alpha-D-ribose 1-diphosphate [RHEA:17973]
  GMP + diphosphate = guanine + 5-phospho-alpha-D-ribose 1-diphosphate [RHEA:25424]
